Folate biosynthesis in Synechococcus sp. PCC 6312
Subsystem of KBase model GCF_000316685.1, a genome-scale metabolic model of Synechococcus sp. PCC 6312. It holds 18 reactions and 21 genes.
The model file names no subsystems; reactions are grouped by the subsystem or pathway that their identifiers have in BiGG, VMH, KEGG or MetaCyc, so a group may be only a fragment of its pathway.

reaction | equation | compartment | EC | gene rule | PMID
5,6,7,8-tetrahydrobiopterin:NAD+ oxidoreductase | NADH + H+ + Dihydrobiopterin ⇌ NAD + Tetrahydrobiopterin | cytosol | 1.5.1.34, 1.6.99.7 | SYN6312_RS17830 | -
Tetrahydrobiopterin:NADP+ oxidoreductase | NADP + Tetrahydrobiopterin ⇌ NADPH + H+ + 6-Lactoyl-5,6,7,8-tetrahydropterin | cytosol | 1.1.1.153 | SYN6312_RS07285 | -
6-Lactoyl-5,6,7,8-tetrahydropterin:NADP+ 2'-oxidoreductase | NADP + 6-Lactoyl-5,6,7,8-tetrahydropterin ⇌ NADPH + H+ + 6-Pyruvoyltetrahydropterin | cytosol | 1.1.1.153, 1.1.1.220 | SYN6312_RS07285 | -
2-amino-4-hydroxy-6-(erythro-1,2,3-trihydroxypropyl) dihydropteridine triphosphate lyase | 7,8-Dihydroneopterin 3'-triphosphate ⇌ Triphosphate + 6-Pyruvoyltetrahydropterin | cytosol | 4.2.3.12 | SYN6312_RS10850 | -
5,6,7,8-tetrahydrobiopterin:NADP+ oxidoreductase | NADPH + H+ + Dihydrobiopterin ⇌ NADP + Tetrahydrobiopterin | cytosol | 1.5.1.34 | SYN6312_RS17830 | -
chorismate:L-glutamine aminotransferase | L-Glutamine + Chorismate ⇌ L-Glutamate + ADC | cytosol | 2.6.1.85 | SYN6312_RS12225 or SYN6312_RS12225 or SYN6312_RS01270 | -
7,8-dihydropteroate:L-glutamate ligase (ADP-forming) | ATP + L-Glutamate + Dihydropteroate → ADP + Phosphate + H+ + Dihydrofolate | cytosol | 6.3.2.12, 6.3.2.17 | SYN6312_RS07370 | -
Tetrahydrofolate:L-glutamate gamma-ligase (ADP-forming) | ATP + L-Glutamate + Tetrahydrofolate → ADP + Phosphate + H+ + THF-L-glutamate | cytosol | 6.3.2.17 | SYN6312_RS07370 | -
4-amino-4-deoxychorismate pyruvate-lyase | ADC → Pyruvate + H+ + ABEE | cytosol | 4.1.3.38 | - | -
2-amino-4-hydroxy-6-hydroxymethyl-7,8-dihydropteridine-diphosphate:4-aminobenzoate 2-amino-4-hydroxydihydropteridine-6-methenyltransferase | ABEE + 2-Amino-4-hydroxy-6-hydroxymethyl-7-8-dihydropteridinediphosphate → PPi + H+ + Dihydropteroate | cytosol | 2.5.1.15 | SYN6312_RS06845 | -
2-amino-4-hydroxy-6-hydroxymethyl-7,8-dihydropteridine:4-aminobenzoate 2-amino-4-hydroxydihydropteridine-6-methenyltransferase | ABEE + 6-hydroxymethyl dihydropterin ⇌ H2O + Dihydropteroate | cytosol | 2.5.1.15 | SYN6312_RS06845 | -
GTP 8,9-hydrolase | H2O + GTP → Formamidopyrimidine nucleoside triphosphate | cytosol | 3.5.4.16 | SYN6312_RS07280 | -
formamidopyrimidine nucleoside triphosphate amidohydrolase | H2O + Formamidopyrimidine nucleoside triphosphate ⇌ Formate + H+ + 2,5-Diaminopyrimidine nucleoside triphosphate | cytosol | 3.5.4.16 | SYN6312_RS07280 | -
2,5-Diaminopyrimidine nucleoside triphosphate mutase | 2,5-Diaminopyrimidine nucleoside triphosphate ⇌ 2,5-Diamino-6-(5'-triphosphoryl-3',4'-trihydroxy-2'-oxopentyl)- amino-4-oxopyrimidine | cytosol | 3.5.4.16 | SYN6312_RS07280 | -
2-Amino-4-hydroxy-6-(erythro-1,2,3-trihydroxypropyl) dihydropteridine triphosphate hydrolase | 2,5-Diamino-6-(5'-triphosphoryl-3',4'-trihydroxy-2'-oxopentyl)- amino-4-oxopyrimidine → H2O + 7,8-Dihydroneopterin 3'-triphosphate | cytosol | 3.5.4.16 | SYN6312_RS07280 | -
2-Amino-4-hydroxy-6-(erythro-1,2,3-trihydroxypropyl) dihydropteridine triphosphate phosphohydrolase (alkaline optimum) | 3 H2O + 7,8-Dihydroneopterin 3'-triphosphate → 3 Phosphate + 3 H+ + Dihydroneopterin | cytosol | 3.1.3.1 | SYN6312_RS18980 and SYN6312_RS09725 and SYN6312_RS18380 and SYN6312_RS00325 and SYN6312_RS17660 and SYN6312_RS02180 and SYN6312_RS12835 and SYN6312_RS07390 and SYN6312_RS08350 and SYN6312_RS12145 and SYN6312_RS08265 | -
2-amino-4-hydroxy-6-(D-erythro-1,2,3-trihydroxypropyl)-7,8-dihydropteridine glycolaldehyde-lyase | Dihydroneopterin ⇌ Glycolaldehyde + 6-hydroxymethyl dihydropterin | cytosol | 4.1.2.25 | SYN6312_RS16490 | -
ATP:2-amino-4-hydroxy-6-hydroxymethyl-7,8-dihydropteridine 6'-pyrophosphotransferase | ATP + 6-hydroxymethyl dihydropterin ⇌ AMP + H+ + 2-Amino-4-hydroxy-6-hydroxymethyl-7-8-dihydropteridinediphosphate | cytosol | 2.7.6.3 | SYN6312_RS18645 | -

Genes: SYN6312_RS06845, SYN6312_RS16490, SYN6312_RS07280, SYN6312_RS07285, SYN6312_RS18645, SYN6312_RS10850, SYN6312_RS18980, SYN6312_RS09725, SYN6312_RS18380, SYN6312_RS00325, SYN6312_RS17660, SYN6312_RS02180, SYN6312_RS12835, SYN6312_RS07390, SYN6312_RS08350, SYN6312_RS12145, SYN6312_RS08265, SYN6312_RS17830, SYN6312_RS12225, SYN6312_RS01270, SYN6312_RS07370